AMP biosynthesis via salvage pathway in Buchnera aphidicola (Anoecia oenotherae)

Class: Purine metabolism. Proteins placed by automatic annotation (unreviewed entries).

Sub-pathway: AMP from ADP
Step 1 of 1: adenylate kinase (EC 2.7.4.3). Genes: adk (D9V65_01925, A0A4D6Y0X9)
  AMP + ATP = 2 ADP [RHEA:12973]
